A KEGG organism pathway
Organism: Arabidopsis thaliana (thale cress) (Eukaryotes > Plants > Eudicots > Mustard family)

Reactions
3,4-Dihydroxy-L-phenylalanine => 4,5-seco-Dopa. 3,4-Dihydroxy-L-phenylalanine + Oxygen <=> 4,5-seco-Dopa (R08836, EC 1.13.11.-). Catalysed by 4,5-DOPA dioxygenase extradiol: LigB (AT4G15093).
3,4-Dihydroxy-L-phenylalanine => Dopamine. 3,4-Dihydroxy-L-phenylalanine <=> Dopamine + CO2 (R02080, EC 4.1.1.28). Catalysed by aromatic-L-amino-acid/L-tryptophan decarboxylase: AAS (AT2G20340).

Compounds on the reference map, across all species
L-Tyrosine; 3,4-Dihydroxy-L-phenylalanine; Dopamine; 3-Methoxytyramine; 2-Carboxy-2,3-dihydro-5,6-dihydroxyindole; Amaranthin; Betalamic acid; Betanidin; Betanin; Celosianin II; Dopaxanthin; Gomphrenin-I; Lampranthin II; Miraxanthin-V; Portulacaxanthin II; cyclo-Dopa 5-O-glucoside; cyclo-Dopa-glucuronylglucoside; Dopaxanthin quinone; 3-Methoxytyramine-betaxanthin; Dopamine quinone; 2-Descarboxy-cyclo-dopa; 2-Descarboxy-betanidin; 4,5-seco-Dopa

Name of this pathway: Betalain biosynthesis - Arabidopsis thaliana (thale cress)
KEGG pathway ath00965
Class: Metabolism > Biosynthesis of other secondary metabolites

Betalains are water-soluble nitrogen-containing pigments that are present in plants belonging to the order Caryophyllales (such as cactus and amaranth families) and in higher fungi. They contain betalamic acid as the chromophore and are classified into two types: betacyanins and betaxanthins. Betacyanins contain a cyclo-DOPA residue and exhibit red/violet coloration, while betaxanthins contain different amino acids or amino side chains and exhibit a yellow/orange coloration. The condensation of betalamic acid with amino acids (including cyclo-DOPA or amines) in plants is a spontaneous reaction, not an enzyme-catalyzed reaction.

Related pathways
Phenylalanine, tyrosine and tryptophan biosynthesis

References
Gandia-Herrero F et al. Betaxanthins as substrates for tyrosinase. An approach to the role of tyrosinase in the biosynthetic pathway of betalains. Plant Physiol 138:421-32 (2005) doi:10.1104/pp.104.057992
Sasaki N et al. Amaranthin in feather cockscombs is synthesized via glucuronylation at the cyclo-DOPA glucoside step in the betacyanin biosynthetic pathway. J Plant Res 118:439-42 (2005) doi:10.1007/s10265-005-0237-z
Strack D et al. Recent advances in betalain research. Phytochemistry 62:247-69 (2003) doi:10.1016/S0031-9422(02)00564-2
Vogt T. Substrate specificity and sequence analysis define a polyphyletic origin of betanidin 5- and 6-O-glucosyltransferase from Dorotheanthus bellidiformis. Planta 214:492-5 (2002) doi:10.1007/s00425-001-0685-1
